Pathway: Naphthalene degradation - Alkalicoccus halolimnae
KEGG pathway ahal00626
Organism: Alkalicoccus halolimnae (Prokaryotes > Bacteria > Bacilli > Alkalicoccus)
Derived from the reference map by orthology, which does not show that the pathway is active here.
Class: Metabolism > Xenobiotics biodegradation and metabolism

## Reactions
1-Hydroxymethylnaphthalene => 1-Naphthaldehyde. 1-Hydroxymethylnaphthalene + NAD+ <=> 1-Naphthaldehyde + NADH + H+ (R06917, EC 1.1.1.1). Catalysed by S-(hydroxymethyl)glutathione dehydrogenase / alcohol dehydrogenase: FTX54_001675.
(2-Naphthyl)methanol => 2-Naphthaldehyde. (2-Naphthyl)methanol + NAD+ <=> 2-Naphthaldehyde + NADH + H+ (R06927, EC 1.1.1.1). Catalysed by S-(hydroxymethyl)glutathione dehydrogenase / alcohol dehydrogenase: FTX54_001675.
